# Biosynthesis of various siderophores - Methanogenic archaeon ISO4-H5
KEGG pathway marc00975
Organism: Methanogenic archaeon ISO4-H5 (Prokaryotes > Archaea > Thermoplasmatota > unclassified Thermoplasmata)
Genes are placed on KEGG's reference pathway by orthology. The organism may not use every step.
Class: Metabolism > Biosynthesis of other secondary metabolites

## Reactions
  Links L-Aspartate 4-semialdehyde and L-2,4-Diaminobutanoate. L-Glutamate + L-Aspartate 4-semialdehyde <=> 2-Oxoglutarate + L-2,4-Diaminobutanoate (R06977, EC 2.6.1.76). Catalysed by diaminobutyrate-2-oxoglutarate transaminase: AR505_1465.
  Links L-2,4-Diaminobutanoate and 1,3-Diaminopropane. L-2,4-Diaminobutanoate <=> 1,3-Diaminopropane + CO2 (R07650, EC 4.1.1.86). Catalysed by L-2,4-diaminobutyrate decarboxylase: AR505_1464.
